L-isoleucine biosynthesis in Haloactinopolyspora alba

Class: Amino-acid biosynthesis. Proteins placed by automatic annotation (unreviewed entries).

Sub-pathway: 2-oxobutanoate from pyruvate
Step 1 of 3: (R)-citramalate synthase (EC 2.3.3.21). Genes: CLV30_103171 (A0A2P8E9C8)
  pyruvate + acetyl-CoA + H2O = (3R)-citramalate + CoA + H(+) [RHEA:19045]

Sub-pathway: L-isoleucine from 2-oxobutanoate
Step 1 of 4: acetolactate synthase (EC 2.2.1.6). Genes: CLV30_103211 (A0A2P8E9A5), CLV30_103210 (A0A2P8E9C4)
  2 pyruvate + H(+) = (2S)-2-acetolactate + CO2 [RHEA:25249]
Step 2 of 4: ketol-acid reductoisomerase (NADP(+)) (EC 1.1.1.86); ketol-acid reductoisomerase [NAD(P)(+)] (EC 1.1.1.383). Genes: ilvC (CLV30_103209, A0A2P8E9D1)
  (2R)-2,3-dihydroxy-3-methylbutanoate + NADP(+) = (2S)-2-acetolactate + NADPH + H(+) [RHEA:22068]
  (2R,3R)-2,3-dihydroxy-3-methylpentanoate + NADP(+) = (S)-2-ethyl-2-hydroxy-3-oxobutanoate + NADPH + H(+) [RHEA:13493]
Step 3 of 4: dihydroxy-acid dehydratase (EC 4.2.1.9). Genes: ilvD (CLV30_103214, A0A2P8E9A4)
  (2R)-2,3-dihydroxy-3-methylbutanoate = 3-methyl-2-oxobutanoate + H2O [RHEA:24809]
  (2R,3R)-2,3-dihydroxy-3-methylpentanoate = (S)-3-methyl-2-oxopentanoate + H2O [RHEA:27694]
Step 4 of 4: branched-chain-amino-acid transaminase (EC 2.6.1.42). Genes: ilvE (CLV30_104260, A0A2P8E7E0)
  L-leucine + 2-oxoglutarate = 4-methyl-2-oxopentanoate + L-glutamate [RHEA:18321]
  L-isoleucine + 2-oxoglutarate = (S)-3-methyl-2-oxopentanoate + L-glutamate [RHEA:24801]
  L-valine + 2-oxoglutarate = 3-methyl-2-oxobutanoate + L-glutamate [RHEA:24813]
Step 4 of 4: branched-chain-amino-acid transaminase (EC 2.6.1.42). Genes: CLV30_103172 (A0A2P8E9A1)
  L-isoleucine + 2-oxoglutarate = (S)-3-methyl-2-oxopentanoate + L-glutamate [RHEA:24801]
  L-valine + 2-oxoglutarate = 3-methyl-2-oxobutanoate + L-glutamate [RHEA:24813]
  L-leucine + 2-oxoglutarate = 4-methyl-2-oxopentanoate + L-glutamate [RHEA:18321]
